# Coenzyme metabolism > NAD/NADP biosynthesis > NAD homeostasis > nicotinate N-methyltransferase

Organism: Cucumis sativus L.
Source: MapMan bin assignment (PLAZA 5.0)

Genes assigned to this bin (1):
- CsaV3_3G036520

Identifier: 7.9.6.1
Parent bin: Coenzyme metabolism > NAD/NADP biosynthesis > NAD homeostasis
